A KEGG organism pathway
Organism: Gekko japonicus (Schlegel's Japanese gecko) (Eukaryotes > Animals > Reptiles > Squamata)
The steps and any description are KEGG's general ones. This genome's genes are matched to them by orthology.

## Interactions and regulation (reference wiring, genes placed by orthology)
  Key: -> activation, -| inhibition, => induced expression, =| repressed expression, --- binding, -+- dissociation, ..> indirect effect, -/- lost interaction, ... state change.
  L-Glutamate is linked to GRM1/GRM5, GRM2 group (GRM2, GRM3, GRM7, GRM8, 107112842 [GRM6], 107109475 [GRM8]), GRIN3A group (GRIN3A, GRIN3B, GRIN1, GRIN2A, GRIN2B, GRIN2C, GRIN2D), GRIA1 group (GRIA1, GRIA2, GRIA3, GRIA4), GRIK1 group (GRIK1, GRIK2, GRIK3, GRIK4, GRIK5) and SLC1A1 group (SLC1A1, SLC1A2, SLC1A3, SLC1A7, 107116583 [SLC1A2], 107111292 [SLC1A6], 107123486 [SLC1A7]) (relation type not given)
  GRM1/GRM5 -> 107116527 [GNAQ]; GNAS
  107116527 [GNAQ] -> PLCB1 group (PLCB1, PLCB3, PLCB2, PLCB4)
  PLCB1 group is linked to PRKCG/107106337 [PRKCB] via Diacylglycerol
  GNAS -> ADCY1 group (ADCY1, ADCY2, ADCY3, ADCY6, ADCY7, ADCY8, ADCY9, ADCY4, 107113906 [ADCY5])
  ADCY1 group is linked to PRKACB/107117579 [PKA] via 3',5'-Cyclic AMP
  GRM2 group -> GNB5 group (GNB5, GNAI2, GNAI3, GNAI1, GNAO1, GNB1, GNB2, GNB3, GNG3, GNG4, GNG5, GNG7, GNGT2, GNG13, GNG2, GNG12, GNB4, GNG8, 107118999 [GNG10], 107117996 [GNG11], 107114377 [GNG12])
  GNB5 group -| ADCY2 group (ADCY1, ADCY2, ADCY3, ADCY6, ADCY7, ADCY8, ADCY9, ADCY4, GABRR3, GABRR1, 107113906 [ADCY5], 107115387 [GABRR])
  Calcium cation/Sodium cation is linked to GRIN3A group (relation type not given)
  Sodium cation is linked to GRIA1 group (relation type not given)
  L-Adrenaline/L-Noradrenaline is linked to ADRA1D/107111679 [ADRA1A], ADRB1/ADRB2, ADRA2A group (ADRA2A, ADRA2B, ADRA2C, 107111528 [ADRA2A]) and 107122162 [SLC6A2] (relation type not given)
  ADRA1D/107111679 [ADRA1A] -> 107120591 [GNA11]/107116527 [GNAQ]
  107120591 [GNA11]/107116527 [GNAQ] -> PLCB1 group
  ADRA2A group -> GNB5 group
  GNB5 group -| ADCY1 group
  ADRB1/ADRB2 -> GNAS
  L-Adrenaline/L-Noradrenaline is linked to SLC18A2/SLC18A1 (relation type not given)
  Sodium cation/Calcium cation is linked to GRIK1 group (relation type not given)
  L-Glutamate is linked to SLC17A6/SLC17A7/SLC17A8 (relation type not given)
  Histamine is linked to HRH1, HRH2 and HRH3/107115501 [HRH3] (relation type not given)
  HRH3/107115501 [HRH3] -> GNB5 group
  HRH2 -> GNAS
  HRH1 -> 107120591 [GNA11]/107116527 [GNAQ]
  Histamine is linked to SLC18A2/SLC18A1 (relation type not given)
  4-Aminobutanoate is linked to GABBR1/107116870 [GABBR], GABRR3 group (GABRR3, GABRR1, GABRA4, GABRA5, GABRB1, GABRB2, GABRD, GABRG2, GABRP, 107115387 [GABRR], 107109550 [GABRA], 107114765 [GABRB], 107108507 [GABRE], 107111378 [GABRG], 107123617 [GABRP], 107108547 [GABRQ]) and SLC6A1 group (SLC6A1, 107120217 [SLC6A1], 107106030 [SLC6A11], 107124223 [SLC6A11], 107120243 [SLC6A12], 107120229 [SLC6A13]) (relation type not given)
  GABBR1/107116870 [GABBR] -> GNB5 group
  Glycine is linked to GLRA1 group (GLRA1, GLRB, GLRA3, 107118732 [GLRB]) and SLC6A5/SLC6A9 (relation type not given)
  Cl- is linked to GLRA1 group (relation type not given)
  4-Aminobutanoate is linked to SLC32A1/107115140 [SLC32A] (relation type not given)
  ATP/ADP/UTP is linked to P2RY1 group (P2RY1, P2RY6, P2RY11, 107112786 [P2RY1], 107118785 [P2RY2], 107121466 [P2RY2]) (relation type not given)
  P2RY1 group -> 107120591 [GNA11]/107116527 [GNAQ]
  ATP is linked to P2RY11 (relation type not given)
  P2RY11 -> GNAS
  Acetylcholine is linked to CHRM1/CHRM3/CHRM5, CHRM2/CHRM4 and CHRNA3 group (CHRNA3, CHRNB2, CHRNB4, CHRNA6, 107122875 [CHRNA4], 107114526 [CHRNA7], 107120931 [CHRNA7], 107125168 [CHRNA6]) (relation type not given)
  CHRM2/CHRM4 -> GNB5 group
  CHRM1/CHRM3/CHRM5 -> 107120591 [GNA11]/107116527 [GNAQ]
  Glycine is linked to SLC32A1/107115140 [SLC32A] (relation type not given)
  ADP/UDP-glucose is linked to P2RY13/P2RY12/P2RY14 (relation type not given)
  P2RY13/P2RY12/P2RY14 -> GNB5 group
  ATP is linked to P2RX2 group (P2RX2, P2RX1, P2RX3, P2RX4, P2RX5, P2RX6) (relation type not given)
  ATP is linked to ADORA3/107114828 [ADORA1]/107112251 [ADORA3] (relation type not given)
  ADORA3/107114828 [ADORA1]/107112251 [ADORA3] -> GNAS
  Adenosine is linked to ADORA2A/ADORA2B/107108096 [ADORA2A] (relation type not given)
  ADORA2A/ADORA2B/107108096 [ADORA2A] -> GNB5 group
  Sodium cation/Calcium cation is linked to P2RX2 group (relation type not given)
  ACHE group (ACHE, 107107653 [ACHE], 107107654 [ACHE], 107125848 [ACHE]) is linked to CHAT via Choline
  CHAT is linked to SLC18A3 via Acetylcholine
  Sodium cation/Calcium cation is linked to CHRNA3 group (relation type not given)
  POMC -> MC3R/MC4R/107125209 [MC3R]
  MC3R/MC4R/107125209 [MC3R] -> GNAS
  ATP is linked to SLC17A9 (relation type not given)
  Dopamine is linked to DRD1, DRD5/107106464 [DRD5]/107107288 [DRD5] and DRD2/DRD3/DRD4 (relation type not given)
  DRD1 -> 107116527 [GNAQ]
  DRD2/DRD3/DRD4 -> GNB5 group
  GNB5 group -| 107113906 [ADCY5]
  DRD5/107106464 [DRD5]/107107288 [DRD5] -> GNAL/GNAS
  GNAL/GNAS -> 107113906 [ADCY5]
  107113906 [ADCY5] is linked to PRKACB/107117579 [PKA] via 3',5'-Cyclic AMP
  Dopamine is linked to SLC18A2/SLC18A1 (relation type not given)
  AGRP -| MC3R/MC4R/107125209 [MC3R]
  POMC -> OPRK1 group (OPRK1, OPRL1, 107112934 [OGFR], 107118539 [OGFR], 107109578 [OPRD1], 107123434 [OPRM1])
  OPRK1 group -> GNB5 group
  PDYN -> OPRK1 group
  PENK -> OPRK1 group
  TAC1 -> TACR1
  TACR1 -> 107120591 [GNA11]/107116527 [GNAQ]
  Serotonin is linked to HTR2A/HTR2C/HTR2B, HTR4 group (HTR4, HTR6, HTR7, 107106400 [HTR7]), HTR1D group (HTR1D, HTR1A, HTR1E, HTR1B, HTR1F, HTR5A, 107106196 [HTR5]), 107119748 [HTR3] and SLC6A4/107123219 [SLC6A4] (relation type not given)
  HTR1D group -> GNB5 group
  HTR4 group -> GNAS
  HTR2A/HTR2C/HTR2B -> 107120591 [GNA11]/107116527 [GNAQ]
  TAC1 -> TACR2
  TACR2 -> 107120591 [GNA11]/107116527 [GNAQ]
  TAC3 -> TACR3
  TACR3 -> 107120591 [GNA11]/107116527 [GNAQ]
  Sodium cation is linked to 107119748 [HTR3] (relation type not given)
  Serotonin is linked to SLC18A2/SLC18A1 (relation type not given)

## Genes
  CHAT (107124840): choline O-acetyltransferase [K00623; EC 2.3.1.6]
  107107653: acetylcholinesterase-like [K01049; EC 3.1.1.7]
  107107654: cholinesterase-like [K01049; EC 3.1.1.7]
  ACHE (107124438): acetylcholinesterase (Cartwright blood group) [K01049; EC 3.1.1.7]
  107125848: acetylcholinesterase-like [K01049; EC 3.1.1.7]
  CHRM1 (107111024): cholinergic receptor muscarinic 1 [K04129]
  CHRM2 (107119224): cholinergic receptor muscarinic 2 [K04130]
  CHRM3 (107119040): cholinergic receptor muscarinic 3 [K04131]
  CHRM4 (107107913): cholinergic receptor muscarinic 4 [K04132]
  CHRM5 (107116075): cholinergic receptor muscarinic 5 [K04133]
  107111679: alpha-1A adrenergic receptor-like [K04135]
  ADRA1D (107110395): adrenoceptor alpha 1D [K04137]
  ADRA2A (107106572): adrenoceptor alpha 2A [K04138]
  107111528: alpha-2Db adrenergic receptor-like [K04138]
  ADRA2B (107106751): adrenoceptor alpha 2B [K04139]
  ADRA2C (107112872): adrenoceptor alpha 2C [K04140]
  ADRB1 (107122433): adrenoceptor beta 1 [K04141]
  ADRB2 (107106463): adrenoceptor beta 2 [K04142]
  DRD1 (107118928): dopamine receptor D1 [K04144]
  DRD2 (107119232): dopamine receptor D2 [K04145]
  DRD3 (107112443): dopamine receptor D3 [K04146]
  DRD4 (107112901): dopamine receptor D4 [K04147]
  HRH1 (107118022): histamine receptor H1 [K04149]
  HRH2 (107109484): histamine receptor H2 [K04150]
  HRH3 (107109838): histamine receptor H3 [K04151]
  107115501: histamine H3 receptor-like [K04151]
  HTR1D (107116661): 5-hydroxytryptamine receptor 1D [K04153]
  HTR1A (107121244): 5-hydroxytryptamine receptor 1A [K04153]
  HTR1E (107121761): 5-hydroxytryptamine receptor 1E [K04153]
  HTR1B (107124670): 5-hydroxytryptamine receptor 1B [K04153]
  HTR1F (107125652): 5-hydroxytryptamine receptor 1F [K04153]
  HTR2A (107112911): 5-hydroxytryptamine receptor 2A [K04157]
  HTR2C (107114689): 5-hydroxytryptamine receptor 2C [K04157]
  HTR2B (107122772): 5-hydroxytryptamine receptor 2B [K04157]
  HTR4 (107109042): 5-hydroxytryptamine receptor 4 [K04160]
  107106196: 5-hydroxytryptamine receptor 5B-like [K04161]
  HTR5A (107112314): 5-hydroxytryptamine receptor 5A [K04161]
  HTR6 (107111576): 5-hydroxytryptamine receptor 6 [K04162]
  107106400: 5-hydroxytryptamine receptor 7-like [K04163]
  HTR7 (107109528): 5-hydroxytryptamine receptor 7 [K04163]
  MC3R (107112515): melanocortin 3 receptor [K04201]
  107125209: melanocortin receptor 3-like [K04201]
  MC4R (107123526): melanocortin 4 receptor [K04202]
  107109578: delta-type opioid receptor-like [K04213]
  OPRK1 (107107413): opioid receptor kappa 1 [K04214]
  107123434: mu-type opioid receptor-like [K04215]
  OPRL1 (107108334): opioid related nociceptin receptor 1 [K04216]
  TACR1 (107118730): tachykinin receptor 1 [K04222]
  TACR2 (107124883): tachykinin receptor 2 [K04223]
  TACR3 (107105748): tachykinin receptor 3 [K04224]
  107114828: adenosine receptor A1-like [K04265]
  107108096: adenosine receptor A2b-like [K04266]
  ADORA2A (107115074): adenosine A2a receptor [K04266]
  ADORA2B (107119561): adenosine A2b receptor [K04267]
  107112251: adenosine receptor A3-like [K04268]
  ADORA3 (107112258): adenosine A3 receptor [K04268]
  107118785: P2Y purinoceptor 2-like [K04269]
  107121466: P2Y purinoceptor 2-like [K04269]
  107112786: P2Y purinoceptor 1-like [K04270]
  P2RY1 (107123690): purinergic receptor P2Y1 [K04270]
  P2RY6 (107124784): pyrimidinergic receptor P2Y6 [K04272]
  P2RY12 (107117500): purinergic receptor P2Y12 [K04298]
  P2RY14 (107117497): purinergic receptor P2Y14 [K04299]
  PRKACB (107117304): protein kinase cAMP-activated catalytic subunit beta [K04345; EC 2.7.11.11]
  107117579: cAMP-dependent protein kinase catalytic subunit alpha [K04345; EC 2.7.11.11]
  GNG12 (107114357): G protein subunit gamma 12 [K04347]
  107114377: guanine nucleotide-binding protein G(I)/G(S)/G(O) subunit gamma-12 [K04347]
  GNAO1 (107118988): guanine nucleotide-binding protein G(o) subunit alpha [K04534]
  GNB1 (107116094): guanine nucleotide-binding protein G(I)/G(S)/G(T) subunit beta-1 [K04536]
  GNB2 (107124437): guanine nucleotide-binding protein G(I)/G(S)/G(T) subunit beta-2 [K04537]
  GNB4 (107120615): guanine nucleotide-binding protein subunit beta-4 [K04538]
  GNB5 (107116688): guanine nucleotide-binding protein subunit beta-5 [K04539]
  GNG3 (107111240): guanine nucleotide-binding protein G(I)/G(S)/G(O) subunit gamma-3 [K04540]
  GNG4 (107117696): guanine nucleotide-binding protein G(I)/G(S)/G(O) subunit gamma-4 [K04541]
  GNG5 (107117306): guanine nucleotide-binding protein G(I)/G(S)/G(O) subunit gamma-5 [K04542]
  GNG7 (107105517): guanine nucleotide-binding protein G(I)/G(S)/G(O) subunit gamma-7 [K04543]
  GNG8 (107117548): guanine nucleotide-binding protein G(I)/G(S)/G(O) subunit gamma-8 [K04544]
  107118999: guanine nucleotide-binding protein G(I)/G(S)/G(O) subunit gamma-10 [K04545]
  107117996: guanine nucleotide-binding protein G(I)/G(S)/G(O) subunit gamma-11 [K04546]
  GNG13 (107121196): guanine nucleotide-binding protein G(I)/G(S)/G(O) subunit gamma-13 [K04547]
  GNGT2 (107108727): guanine nucleotide-binding protein G(I)/G(S)/G(O) subunit gamma-T2 [K04549]
  GRM1 (107111120): glutamate metabotropic receptor 1 [K04603]
  GRM5 (107113358): glutamate metabotropic receptor 5 [K04604]
  GRM2 (107115924): glutamate metabotropic receptor 2 [K04605]
  GRM3 (107125951): glutamate metabotropic receptor 3 [K04606]
  107112842: metabotropic glutamate receptor 6-like [K04608]
  GRM7 (107111687): glutamate metabotropic receptor 7 [K04609]
  GRM8 (107108951): glutamate metabotropic receptor 8 [K04610]
  107109475: metabotropic glutamate receptor 8-like [K04610]
  GABBR1 (107112669): gamma-aminobutyric acid type B receptor subunit 1 [K04615]
  107116870: gamma-aminobutyric acid type B receptor subunit 2-like [K04615]
  GNAI2 (107118867): G protein subunit alpha i2 [K04630]
  GNAI3 (107120788): G protein subunit alpha i3 [K04630]
  GNAI1 (107121247): G protein subunit alpha i1 [K04630]
  GNAS (107119835): GNAS complex locus [K04632]
  GNAL (107113095): G protein subunit alpha L [K04633]
  107116527: guanine nucleotide-binding protein G(q) subunit alpha [K04634]
  107120591: guanine nucleotide-binding protein subunit alpha-11 [K04635]
  CHRNA3 (107114974): nicotinic acetylcholine receptor alpha-3 [K04805]
  107122875: nicotinic acetylcholine receptor alpha-4 [K04806]
  CHRNA6 (107120946): nicotinic acetylcholine receptor alpha-6 [K04808]
  107125168: nicotinic acetylcholine receptor alpha-6 [K04808]
  107114526: nicotinic acetylcholine receptor alpha-7 [K04809]
  107120931: nicotinic acetylcholine receptor alpha-7 [K04809]
  CHRNB2 (107117072): nicotinic acetylcholine receptor beta-2 [K04813]
  CHRNB4 (107114975): nicotinic acetylcholine receptor beta-4 [K04815]
  107119748: 5-hydroxytryptamine receptor 3 [K04819]
  SLC6A1 (107106031): solute carrier family 6 member 1 [K05034]
  107120217: sodium- and chloride-dependent GABA transporter 1-like [K05034]
  107122162: sodium-dependent noradrenaline transporter-like [K05035]
  SLC6A4 (107119541): solute carrier family 6 member 4 [K05037]
  107123219: sodium-dependent serotonin transporter-like [K05037]
  SLC6A5 (107116023): solute carrier family 6 member 5 [K05038]
  SLC6A9 (107120291): solute carrier family 6 member 9 [K05038]
  107106030: sodium- and chloride-dependent GABA transporter 3-like [K05044]
  107124223: sodium- and chloride-dependent GABA transporter 3-like [K05044]
  107120243: sodium- and chloride-dependent betaine transporter-like [K05045]
  107120229: sodium- and chloride-dependent GABA transporter 2-like [K05046]
  107109550: gamma-aminobutyric acid receptor subunit alpha-1 [K05175]
  GABRA4 (107111747): gamma-aminobutyric acid type A receptor alpha4 subunit [K05175]
  GABRA5 (107114764): gamma-aminobutyric acid type A receptor alpha5 subunit [K05175]
  GABRB1 (107111748): gamma-aminobutyric acid receptor subunit beta [K05181]
  GABRB2 (107114395): gamma-aminobutyric acid receptor subunit beta [K05181]
  107114765: gamma-aminobutyric acid receptor subunit beta [K05181]
  GABRD (107110191): gamma-aminobutyric acid receptor subunit delta [K05184]
  107108507: gamma-aminobutyric acid receptor subunit epsilon [K05185]
  107111378: gamma-aminobutyric acid receptor subunit gamma [K05186]
  GABRG2 (107117651): gamma-aminobutyric acid receptor subunit gamma [K05186]
  GABRP (107112551): gamma-aminobutyric acid receptor subunit pi [K05189]
  107123617: gamma-aminobutyric acid receptor subunit pi [K05189]
  GABRR3 (107111976): gamma-aminobutyric acid receptor subunit rho [K05190]
  107115387: gamma-aminobutyric acid receptor subunit rho [K05190]
  GABRR1 (107115392): gamma-aminobutyric acid receptor subunit rho [K05190]
  107108547: gamma-aminobutyric acid receptor subunit theta [K05192]
  GLRA1 (107113895): glycine receptor alpha-1 [K05193]
  GLRA3 (107107798): glycine receptor alpha-3 [K05195]
  107118732: glycine receptor beta [K05196]
  GLRB (107126250): glycine receptor beta [K05196]
  GRIA1 (107120453): glutamate receptor 1 [K05197]
  GRIA2 (107126247): glutamate receptor 2 [K05198]
  GRIA3 (107123680): glutamate receptor 3 [K05199]
  GRIA4 (107111845): glutamate receptor 4 [K05200]
  GRIK1 (107120317): glutamate receptor, ionotropic kainate 1 [K05201]
  GRIK2 (107116656): glutamate receptor, ionotropic kainate 2 [K05202]
  GRIK3 (107110147): glutamate receptor, ionotropic kainate 3 [K05203]
  GRIK4 (107112628): glutamate receptor, ionotropic kainate 4 [K05204]
  GRIK5 (107108862): glutamate receptor, ionotropic kainate 5 [K05205]
  GRIN1 (107115159): glutamate ionotropic receptor NMDA type subunit 1 [K05208]
  GRIN2A (107111188): glutamate ionotropic receptor NMDA type subunit 2A [K05209]
  GRIN2B (107120667): glutamate ionotropic receptor NMDA type subunit 2B [K05210]
  GRIN2C (107110013): glutamate ionotropic receptor NMDA type subunit 2C [K05211]
  GRIN2D (107113157): glutamate ionotropic receptor NMDA type subunit 2D [K05212]
  GRIN3A (107120402): glutamate ionotropic receptor NMDA type subunit 3A [K05213]
  GRIN3B (107116897): glutamate ionotropic receptor NMDA type subunit 3B [K05214]
  P2RX1 (107107675): purinergic receptor P2X 1 [K05215]
  P2RX2 (107122109): purinergic receptor P2X 2 [K05216]
  P2RX3 (107111159): purinergic receptor P2X 3 [K05217]
  P2RX4 (107115912): purinergic receptor P2X 4 [K05218]
  P2RX5 (107106701): purinergic receptor P2X 5 [K05219]
  P2RX6 (107126087): purinergic receptor P2X 6 [K05221]
  POMC (107110755): proopiomelanocortin [K05228]
  AGRP (107108012): agouti related protein [K05231]
  TAC1 (107110207): tachykinin 1 [K05239]
  TAC3 (107120079): tachykinin 3 [K05240]
  SLC1A1 (107107204): solute carrier family 1 member 1 [K05612]
  SLC1A2 (107109629): solute carrier family 1 member 2 [K05613]
  107116583: excitatory amino acid transporter 2-like [K05613]
  SLC1A3 (107108083): solute carrier family 1 member 3 [K05614]
  107111292: excitatory amino acid transporter 1-like [K05617]
  SLC1A7 (107120567): solute carrier family 1 member 7 [K05618]
  107123486: excitatory amino acid transporter 5-like [K05618]
  107106464: D(1) dopamine receptor-like [K05840]
  107107288: D(1) dopamine receptor-like [K05840]
  DRD5 (107118803): dopamine receptor D5 [K05840]
  PLCB1 (107106753): phospholipase C beta 1 [K05858; EC 3.1.4.11]
  PLCB3 (107115177): phospholipase C beta 3 [K05858; EC 3.1.4.11]
  PLCB2 (107119642): phospholipase C beta 2 [K05858; EC 3.1.4.11]
  PLCB4 (107123894): phospholipase C beta 4 [K05858; EC 3.1.4.11]
  GNB3 (107116804): guanine nucleotide-binding protein G(I)/G(S)/G(T) subunit beta-3 [K07825]
  GNG2 (107119013): guanine nucleotide-binding protein G(I)/G(S)/G(O) subunit gamma-2 [K07826]
  ADCY1 (107119176): adenylate cyclase 1 [K08041; EC 4.6.1.1]
  ADCY2 (107108835): adenylate cyclase 2 [K08042; EC 4.6.1.1]
  ADCY3 (107124706): adenylate cyclase 3 [K08043; EC 4.6.1.1]
  ADCY4 (107111738): adenylate cyclase 4 [K08044; EC 4.6.1.1]
  107113906: adenylate cyclase type 5-like [K08045; EC 4.6.1.1]
  ADCY6 (107120916): adenylate cyclase 6 [K08046; EC 4.6.1.1]
  ADCY7 (107117185): adenylate cyclase 7 [K08047; EC 4.6.1.1]
  ADCY8 (107119214): adenylate cyclase 8 [K08048; EC 4.6.1.1]
  ADCY9 (107109291): adenylate cyclase 9 [K08049; EC 4.6.1.1]
  SLC18A2 (107110450): solute carrier family 18 member A2 [K08155]
  SLC18A1 (107115370): solute carrier family 18 member A1 [K08155]
  P2RY11 (107119335): purinergic receptor P2Y11 [K08387]
  P2RY13 (107117499): purinergic receptor P2Y13 [K08388]
  SLC17A6 (107110443): solute carrier family 17 member 6 [K12302]
  SLC17A7 (107116607): solute carrier family 17 member 7 [K12302]
  SLC17A8 (107121819): solute carrier family 17 member 8 [K12302]
  SLC17A9 (107109660): solute carrier family 17 member 9 [K12303]
  107109612: high affinity choline transporter 1-like [K14387]
  SLC5A7 (107119026): solute carrier family 5 member 7 [K14387]
  SLC18A3 (107115809): solute carrier family 18 member A3 [K14636]
  SLC32A1 (107113852): solute carrier family 32 member 1 [K15015]
  107115140: vesicular inhibitory amino acid transporter-like [K15015]
  PDYN (107110646): prodynorphin [K15840]
  PENK (107113883): proenkephalin [K18832]
  107106337: protein kinase C beta type-like [K19662; EC 2.7.11.13]
  PRKCG (107113125): protein kinase C gamma [K19663; EC 2.7.11.13]
  107112934: opioid growth factor receptor-like [K27951]
  107118539: opioid growth factor receptor-like protein 1 [K27951]

Name of this pathway: Neuroactive ligand signaling - Gekko japonicus (Schlegel's Japanese gecko)
KEGG pathway gja04082
Class: Environmental Information Processing > Signaling molecules and interaction
